# HDA3 targets

Organism: Arabidopsis thaliana
Source: PlantRegMap

Targets from ChIP-seq or literature (3):
AFO, PCK1, PHB

Transcription factor gene: AT3G44750
